Lanosterol biosynthesis in Malus baccata

Class: Terpene metabolism. Proteins placed by automatic annotation (unreviewed entries).

Sub-pathway: lanosterol from farnesyl diphosphate
Step 1 of 3: squalene synthase (EC 2.5.1.21). Genes: C1H46_044871 (A0A540K5U5), C1H46_014993 (A0A540MKV2)
  2 (2E,6E)-farnesyl diphosphate + NADH + H(+) = squalene + 2 diphosphate + NAD(+) [RHEA:32299]
  2 (2E,6E)-farnesyl diphosphate + NADPH + H(+) = squalene + 2 diphosphate + NADP(+) [RHEA:32295]
Step 2 of 3: squalene monooxygenase (EC 1.14.14.17). Genes: C1H46_045479 (A0A540K440), C1H46_042828 (A0A540KBN1), C1H46_034449 (A0A540L0H6), C1H46_034320 (A0A540L0V0), C1H46_033178 (A0A540L431), C1H46_033176 (A0A540L451), C1H46_027129 (A0A540LLI5), C1H46_011932 (A0A540MUC8), C1H46_011931 (A0A540MUD4), C1H46_011933 (A0A540MUE6), C1H46_002296 (A0A540NN79), C1H46_000261 (A0A540NTH7)
  squalene + reduced [NADPH--hemoprotein reductase] + O2 = (S)-2,3-epoxysqualene + oxidized [NADPH--hemoprotein reductase] + H2O + H(+) [RHEA:25282]

Not placed at a step:
Other members. Genes: C1H46_042830 (A0A540KBN9)
